A KEGG organism pathway
Organism: Rhodoferax koreensis (Prokaryotes > Bacteria > Betaproteobacteria > Rhodoferax)
Projected from a reference pathway through KEGG orthologs, so not all of it need apply to this organism.

## Genes
- RD110_06275: chaperonin GroL [K04077; EC 5.6.1.7]
- RD110_13140: gamma-glutamylcyclotransferase [K07232; EC 4.3.2.7]

Name of this pathway: Integrated stress response (ISR) signaling pathway - Rhodoferax koreensis
KEGG pathway rhy04156
Class: Cellular Processes > Cell growth and death
